One subsystem of AGORA2 Capnocytophaga sputigena ATCC 33612, a genome-scale metabolic model of Capnocytophaga sputigena ATCC 33612, version 2.01: 187 reactions.

1. meso-2,6-Diaminoheptanedioate diffusion extracellular to periplasm
   meso-2,6-Diaminoheptanedioate [extracellular space] <-> meso-2,6-Diaminoheptanedioate [periplasm]

2. M-diaminopimelic acid ABC transport, periplasmatic
   meso-2,6-Diaminoheptanedioate [periplasm] + ATP [cytosol] + H2O [cytosol] -> meso-2,6-Diaminoheptanedioate [cytosol] + ADP [cytosol] + H+ [cytosol] + phosphate [cytosol]

3. 2-Demethylmenaquinone 8 diffusion extracellular to periplasm
   2-Demethylmenaquinone 8 [extracellular space] <-> 2-Demethylmenaquinone 8 [periplasm]

4. 2-Demethylmenaquinone 8 uptake via ABC transporter, periplasmatic
   2-Demethylmenaquinone 8 [periplasm] + ATP [cytosol] + H2O [cytosol] -> 2-Demethylmenaquinone 8 [cytosol] + ADP [cytosol] + H+ [cytosol] + phosphate [cytosol]

5. 4-Aminobenzoate diffusion extracellular to periplasm
   4-Aminobenzoate [extracellular space] <-> 4-Aminobenzoate [periplasm]

6. 4-aminobenzoic acid transport via proton symport, periplasmatic
   4-Aminobenzoate [periplasm] + H+ [periplasm] -> 4-Aminobenzoate [cytosol] + H+ [cytosol]

7. 7-Aminoclonazepam diffusion extracellular to periplasm
   7-Aminoclonazepam [extracellular space] <-> 7-Aminoclonazepam [periplasm]

8. 7-Aminoclonazepam transport, reversible, hypothetical reaction, periplasmatic
   7-Aminoclonazepam [periplasm] <-> 7-Aminoclonazepam [cytosol]

9. acetate diffusion extracellular to periplasm
   Acetate [extracellular space] <-> Acetate [periplasm]

10. acetate transporter, periplasmatic
   Acetate [periplasm] <-> Acetate [cytosol]

11. Adenosine diffusion extracellular to periplasm
   Adenosine [extracellular space] <-> Adenosine [periplasm]

12. Adenosine Transport Cnt3, periplasmatic
   Adenosine [periplasm] + H+ [periplasm] <-> Adenosine [cytosol] + H+ [cytosol]

13. 7-Amino Nitrozepam diffusion extracellular to periplasm
   7-Amino Nitrozepam [extracellular space] <-> 7-Amino Nitrozepam [periplasm]

14. 7-Amino Nitrozepam transport, reversible, hypothetical reaction, periplasmatic
   7-Amino Nitrozepam [periplasm] <-> 7-Amino Nitrozepam [cytosol]

15. L-arginine diffusion extracellular to periplasm
   L-arginine [extracellular space] <-> L-arginine [periplasm]

16. L arginine transport in via proton symport, periplasmatic
   L-arginine [periplasm] + H+ [periplasm] -> L-arginine [cytosol] + H+ [cytosol]

17. Y+Lat2 Utilized Transport, periplasmatic
   L-arginine [periplasm] + Ornithine [cytosol] <-> L-arginine [cytosol] + Ornithine [periplasm]

18. Ornithine diffusion extracellular to periplasm
   Ornithine [extracellular space] <-> Ornithine [periplasm]

19. Brivudine diffusion extracellular to periplasm
   Brivudine [extracellular space] <-> Brivudine [periplasm]

20. Brivudine transport in via proton symport, periplasmatic
   Brivudine [periplasm] + H+ [periplasm] -> Brivudine [cytosol] + H+ [cytosol]

21. (E)-5-(2-Bromovinyl)Uracil export, periplasmatic
   (E)-5-(2-Bromovinyl)Uracil [cytosol] -> (E)-5-(2-Bromovinyl)Uracil [periplasm]

22. (E)-5-(2-Bromovinyl)Uracil diffusion extracellular to periplasm
   (E)-5-(2-Bromovinyl)Uracil [extracellular space] <-> (E)-5-(2-Bromovinyl)Uracil [periplasm]

23. calcium(2+) diffusion extracellular to periplasm, EC 3.6.3.8
   calcium(2+) [extracellular space] <-> calcium(2+) [periplasm]

24. Calcium transport via proton antiport, irreversible, periplasmatic
   calcium(2+) [periplasm] + H+ [cytosol] -> calcium(2+) [cytosol] + H+ [periplasm]

25. Cadmium diffusion extracellular to periplasm
   Cadmium [extracellular space] <-> Cadmium [periplasm]

26. cadmium transport out via antiport, reversible, periplasmatic
   Cadmium [cytosol] + H+ [periplasm] + potassium [periplasm] <-> Cadmium [periplasm] + H+ [cytosol] + potassium [cytosol]

27. potassium transport via uniport reversible (facilitated diffusion), periplasmatic
   potassium [periplasm] <-> potassium [cytosol]

28. potassium proton antiporter irreversible, periplasmatic
   H+ [periplasm] + potassium [cytosol] -> H+ [cytosol] + potassium [periplasm]

29. potassium diffusion extracellular to periplasm
   potassium [extracellular space] <-> potassium [periplasm]

30. ZN2t4, periplasmatic
   H+ [periplasm] + potassium [periplasm] + Zinc [cytosol] <-> H+ [cytosol] + potassium [cytosol] + Zinc [periplasm]

31. Zinc diffusion extracellular to periplasm
   Zinc [extracellular space] <-> Zinc [periplasm]

32. L-cysteinylglycine diffusion extracellular to periplasm
   L-cysteinylglycine [extracellular space] <-> L-cysteinylglycine [periplasm]

33. Cys-Gly Transport in via Proton Symport, periplasmatic
   L-cysteinylglycine [periplasm] + 2 H+ [periplasm] -> L-cysteinylglycine [cytosol] + 2 H+ [cytosol]

34. Chloramphenicol diffusion extracellular to periplasm
   Chloramphenicol [extracellular space] <-> Chloramphenicol [periplasm]

35. Chloramphenicol transport, reversible, hypothetical reaction, periplasmatic
   Chloramphenicol [periplasm] <-> Chloramphenicol [cytosol]

36. Chloride diffusion extracellular to periplasm
   Chloride [extracellular space] <-> Chloride [periplasm]

37. Major Facilitator(MFS) TCDB:2.A.1.14.6, periplasmatic
   Chloride [periplasm] <-> Chloride [cytosol]

38. carbon dioxide diffusion extracellular to periplasm
   CO2 [extracellular space] <-> CO2 [periplasm]

39. CO2 Transporter via Diffusion, periplasmatic
   CO2 [periplasm] <-> CO2 [cytosol]

40. Co2+ diffusion extracellular to periplasm
   Co2+ [extracellular space] <-> Co2+ [periplasm]

41. cobalt transport in/out via permease (no H+), periplasmatic
   Co2+ [cytosol] <-> Co2+ [periplasm]

42. Cu2+ diffusion extracellular to periplasm
   Cu2+ [extracellular space] <-> Cu2+ [periplasm]

43. Copper transport via ABC system, periplasmatic
   ATP [cytosol] + Cu2+ [periplasm] + H2O [cytosol] -> ADP [cytosol] + Cu2+ [cytosol] + H+ [cytosol] + phosphate [cytosol]

44. Cytidine diffusion extracellular to periplasm
   Cytidine [extracellular space] <-> Cytidine [periplasm]

45. Cytidine Transport in via Proton Symport, Reversible, periplasmatic
   Cytidine [periplasm] + H+ [periplasm] <-> Cytidine [cytosol] + H+ [cytosol]

46. Clonazepam diffusion extracellular to periplasm
   Clonazepam [extracellular space] <-> Clonazepam [periplasm]

47. Clonazepam transport, reversible, hypothetical reaction, periplasmatic
   Clonazepam [periplasm] <-> Clonazepam [cytosol]

48. 2-deoxyadenosine diffusion extracellular to periplasm
   2-deoxyadenosine [extracellular space] <-> 2-deoxyadenosine [periplasm]

49. deoxyadenosine transport in via proton symport reversible, periplasmatic
   2-deoxyadenosine [periplasm] + H+ [periplasm] <-> 2-deoxyadenosine [cytosol] + H+ [cytosol]

50. Deoxycytidine diffusion extracellular to periplasm
   Deoxycytidine [extracellular space] <-> Deoxycytidine [periplasm]

51. deoxycytidine transport in via proton symport reversible, periplasmatic
   Deoxycytidine [periplasm] + H+ [periplasm] <-> Deoxycytidine [cytosol] + H+ [cytosol]

52. Dextran 40, 1,6-alpha-D-Glucan diffusion extracellular to periplasm
   Dextran 40, 1,6-alpha-D-Glucan [extracellular space] <-> Dextran 40, 1,6-alpha-D-Glucan [periplasm]

53. Gemcitabine diffusion extracellular to periplasm
   Gemcitabine [extracellular space] <-> Gemcitabine [periplasm]

54. Gemcitabine (2,2-difluorodeoxycytidine) Purine nucleoside ABC transporter, periplasmatic
   ATP [cytosol] + Gemcitabine [periplasm] + H2O [cytosol] -> ADP [cytosol] + Gemcitabine [cytosol] + H+ [cytosol] + phosphate [cytosol]

55. 2,2-Difluorodeoxyuridine export, periplasmatic
   2,2-Difluorodeoxyuridine [cytosol] -> 2,2-Difluorodeoxyuridine [periplasm]

56. 2,2-Difluorodeoxyuridine diffusion extracellular to periplasm
   2,2-Difluorodeoxyuridine [extracellular space] <-> 2,2-Difluorodeoxyuridine [periplasm]

57. Deoxyguanosine diffusion extracellular to periplasm
   Deoxyguanosine [extracellular space] <-> Deoxyguanosine [periplasm]

58. deoxyguanosine transport in via proton symport, periplasmatic
   Deoxyguanosine [periplasm] + H+ [periplasm] -> Deoxyguanosine [cytosol] + H+ [cytosol]

59. Deoxyinosine diffusion extracellular to periplasm
   Deoxyinosine [extracellular space] <-> Deoxyinosine [periplasm]

60. deoxyinosine transport in via proton symport, periplasmatic
   Deoxyinosine [periplasm] + H+ [periplasm] -> Deoxyinosine [cytosol] + H+ [cytosol]

61. Deoxyuridine diffusion extracellular to periplasm
   Deoxyuridine [extracellular space] <-> Deoxyuridine [periplasm]

62. deoxyuridine transport in via proton symport, periplasmatic
   Deoxyuridine [periplasm] + H+ [periplasm] -> Deoxyuridine [cytosol] + H+ [cytosol]

63. Fe2+ diffusion extracellular to periplasm
   Fe2+ [extracellular space] <-> Fe2+ [periplasm]

64. iron (II) transport via ABC system, periplasmatic
   ATP [cytosol] + Fe2+ [periplasm] + H2O [cytosol] -> ADP [cytosol] + Fe2+ [cytosol] + H+ [cytosol] + phosphate [cytosol]

65. Fe3+ diffusion extracellular to periplasm
   Fe3+ [extracellular space] <-> Fe3+ [periplasm]

66. iron (III) transport via ABC system, periplasmatic, EC 3.6.3.30
   ATP [cytosol] + Fe3+ [periplasm] + H2O [cytosol] -> ADP [cytosol] + Fe3+ [cytosol] + H+ [cytosol] + phosphate [cytosol]

67. D-Fructose diffusion extracellular to periplasm
   D-Fructose [extracellular space] <-> D-Fructose [periplasm]

68. D-fructose transport in via proton symport reversible, periplasmatic
   D-Fructose [periplasm] + H+ [periplasm] <-> D-Fructose [cytosol] + H+ [cytosol]

69. Fumarate diffusion extracellular to periplasm
   Fumarate [extracellular space] <-> Fumarate [periplasm]

70. fumarate irreversible transport via symport, periplasmatic
   Fumarate [periplasm] + H+ [periplasm] -> Fumarate [cytosol] + H+ [cytosol]

71. D-Galactose diffusion extracellular to periplasm
   D-Galactose [extracellular space] <-> D-Galactose [periplasm]

72. glycolaldehyde diffusion extracellular to periplasm
   glycolaldehyde [extracellular space] <-> glycolaldehyde [periplasm]

73. Glycoaldehydye reversible transport, periplasmatic
   glycolaldehyde [periplasm] <-> glycolaldehyde [cytosol]

74. D-glucose diffusion extracellular to periplasm
   D-glucose [extracellular space] <-> D-glucose [periplasm]

75. D-glucose transport via ABC system, periplasmatic, EC 3.6.3.17
   ATP [cytosol] + D-glucose [periplasm] + H2O [cytosol] -> ADP [cytosol] + D-glucose [cytosol] + H+ [cytosol] + phosphate [cytosol]

76. L-glutamate diffusion extracellular to periplasm
   L-glutamate [extracellular space] <-> L-glutamate [periplasm]

77. Major Facilitator (Mfs) Tcdb:2.A.18.6.3, periplasmatic
   L-glutamate [periplasm] + Sodium [periplasm] -> L-glutamate [cytosol] + Sodium [cytosol]

78. Glycerol diffusion extracellular to periplasm
   Glycerol [extracellular space] <-> Glycerol [periplasm]

79. Glycerol Transport via Channel, periplasmatic
   Glycerol [cytosol] <-> Glycerol [periplasm]

80. Water diffusion extracellular to periplasm
   H2O [extracellular space] <-> H2O [periplasm]

81. H2O Transport via Diffusion, periplasmatic
   H2O [periplasm] <-> H2O [cytosol]

82. L-histidine diffusion extracellular to periplasm
   L-histidine [extracellular space] <-> L-histidine [periplasm]

83. L-histidine reversible transport via proton symport, periplasmatic
   H+ [periplasm] + L-histidine [periplasm] <-> H+ [cytosol] + L-histidine [cytosol]

84. proton diffusion extracellular to periplasm
   H+ [extracellular space] <-> H+ [periplasm]

85. L-isoleucine diffusion extracellular to periplasm
   L-isoleucine [extracellular space] <-> L-isoleucine [periplasm]

86. L-isoleucine reversible transport via proton symport, periplasmatic
   H+ [periplasm] + L-isoleucine [periplasm] <-> H+ [cytosol] + L-isoleucine [cytosol]

87. Transport of L-Isoleucine  via Sodium Symport, periplasmatic
   L-isoleucine [periplasm] + Sodium [periplasm] -> L-isoleucine [cytosol] + Sodium [cytosol]

88. Inosine diffusion extracellular to periplasm
   Inosine [extracellular space] <-> Inosine [periplasm]

89. Inosine Transport in via Proton Symport, Reversible, periplasmatic
   H+ [periplasm] + Inosine [periplasm] <-> H+ [cytosol] + Inosine [cytosol]

90. Chicory inulin, 30 monosaccharide units (29 fru, 1 glc) on average diffusion extracellular to periplasm
   Chicory inulin [extracellular space] <-> Chicory inulin [periplasm]

91. Inulin import through ABC transport system, periplasmatic
   ATP [cytosol] + H2O [cytosol] + Chicory inulin [periplasm] -> ADP [cytosol] + H+ [cytosol] + Chicory inulin [cytosol] + phosphate [cytosol]

92. Isocaproate diffusion extracellular to periplasm
   Isocaproate [extracellular space] <-> Isocaproate [periplasm]

93. Isocaproate transport via proton symport, periplasmatic
   H+ [periplasm] + Isocaproate [periplasm] <-> H+ [cytosol] + Isocaproate [cytosol]

94. Isovalerate, 3-Methylbutanoate diffusion extracellular to periplasm
   Isovalerate, 3-Methylbutanoate [extracellular space] <-> Isovalerate, 3-Methylbutanoate [periplasm]

95. Isovalerate transport via proton symport, periplasmatic
   H+ [periplasm] + Isovalerate, 3-Methylbutanoate [periplasm] <-> H+ [cytosol] + Isovalerate, 3-Methylbutanoate [cytosol]

96. Lactulose diffusion extracellular to periplasm
   Lactulose [extracellular space] <-> Lactulose [periplasm]

97. D-lactate diffusion extracellular to periplasm
   D-lactate [extracellular space] <-> D-lactate [periplasm]

98. D-Lactate Transport via Proton Symport, periplasmatic
   H+ [periplasm] + D-lactate [periplasm] <-> H+ [cytosol] + D-lactate [cytosol]

99. L-lactate diffusion extracellular to periplasm
   L-lactate [extracellular space] <-> L-lactate [periplasm]

100. L-Lactate Reversible Transport via Proton Symport, periplasmatic
   H+ [periplasm] + L-lactate [periplasm] <-> H+ [cytosol] + L-lactate [cytosol]

101. Lactose diffusion extracellular to periplasm
   Lactose [extracellular space] <-> Lactose [periplasm]

102. lactose transport via ABC system (import), periplasmatic
   ATP [cytosol] + H2O [cytosol] + Lactose [periplasm] -> ADP [cytosol] + H+ [cytosol] + Lactose [cytosol] + phosphate [cytosol]

103. L-leucine diffusion extracellular to periplasm
   L-leucine [extracellular space] <-> L-leucine [periplasm]

104. L-leucine reversible transport via proton symport, periplasmatic
   H+ [periplasm] + L-leucine [periplasm] <-> H+ [cytosol] + L-leucine [cytosol]

105. Transport of L-Leucine via Sodium Symport, periplasmatic
   L-leucine [periplasm] + Sodium [periplasm] -> L-leucine [cytosol] + Sodium [cytosol]

106. Maltose diffusion extracellular to periplasm
   Maltose [extracellular space] <-> Maltose [periplasm]

107. maltose transport via ABC system, periplasmatic, EC 3.6.3.19
   ATP [cytosol] + H2O [cytosol] + Maltose [periplasm] -> ADP [cytosol] + H+ [cytosol] + Maltose [cytosol] + phosphate [cytosol]

108. methanol diffusion extracellular to periplasm
   methanol [extracellular space] <-> methanol [periplasm]

109. Methanol Diffusion, periplasmatic
   methanol [periplasm] <-> methanol [cytosol]

110. L-methionine diffusion extracellular to periplasm
   L-methionine [extracellular space] <-> L-methionine [periplasm]

111. L-methionine transport via ABC system, periplasmatic
   ATP [cytosol] + H2O [cytosol] + L-methionine [periplasm] -> ADP [cytosol] + H+ [cytosol] + L-methionine [cytosol] + phosphate [cytosol]

112. L-methionine reversible transport via proton symport, periplasmatic
   H+ [periplasm] + L-methionine [periplasm] <-> H+ [cytosol] + L-methionine [cytosol]

113. magnesium diffusion extracellular to periplasm
   magnesium [extracellular space] <-> magnesium [periplasm]

114. magnesium transport via ABC system, periplasmatic
   ATP [cytosol] + H2O [cytosol] + magnesium [periplasm] -> ADP [cytosol] + H+ [cytosol] + magnesium [cytosol] + phosphate [cytosol]

115. magnesium transport in/out via permease (no H+), periplasmatic
   magnesium [cytosol] <-> magnesium [periplasm]

116. Menaquinone Secretion/ Uptake (Menaquinone 8), periplasmatic
   Menaquinone 8 [cytosol] <-> Menaquinone 8 [periplasm]

117. Menaquinone 8 diffusion extracellular to periplasm
   Menaquinone 8 [extracellular space] <-> Menaquinone 8 [periplasm]

118. Mn2+ diffusion extracellular to periplasm
   Mn2+ [extracellular space] <-> Mn2+ [periplasm]

119. manganese transport in via proton symport, periplasmatic
   H+ [periplasm] + Mn2+ [periplasm] -> H+ [cytosol] + Mn2+ [cytosol]

120. Nitrous oxide diffusion extracellular to periplasm
   Nitrous oxide [extracellular space] <-> Nitrous oxide [periplasm]

121. Sodium diffusion extracellular to periplasm
   Sodium [extracellular space] <-> Sodium [periplasm]

122. Sodium Proton Antiporter (H:Na Is 1:1), periplasmatic
   H+ [periplasm] + Sodium [cytosol] <-> H+ [cytosol] + Sodium [periplasm]

123. Nitrosochloramphenicol diffusion extracellular to periplasm
   Nitrosochloramphenicol [extracellular space] <-> Nitrosochloramphenicol [periplasm]

124. Nitrosochloramphenicol transport, reversible, hypothetical reaction, periplasmatic
   Nitrosochloramphenicol [periplasm] <-> Nitrosochloramphenicol [cytosol]

125. Transport of Ammonium ion, periplasmatic
   Ammonium [periplasm] <-> Ammonium [cytosol]

126. Ammonium diffusion extracellular to periplasm
   Ammonium [extracellular space] <-> Ammonium [periplasm]

127. NMN diffusion extracellular to periplasm
   NMN [extracellular space] <-> NMN [periplasm]

128. NMN permease, periplasmatic
   NMN [periplasm] -> NMN [cytosol]

129. Nitrite diffusion extracellular to periplasm
   Nitrite [extracellular space] <-> Nitrite [periplasm]

130. nitrite transport in via proton symport, irreversible, periplasmatic
   H+ [periplasm] + Nitrite [periplasm] -> H+ [cytosol] + Nitrite [cytosol]

131. nitrate transport in via nitrite antiport, periplasmatic
   Nitrite [cytosol] + Nitrate [periplasm] -> Nitrite [periplasm] + Nitrate [cytosol]

132. Nitrate diffusion extracellular to periplasm
   Nitrate [extracellular space] <-> Nitrate [periplasm]

133. nitrate transport in via proton symport, periplasmatic
   H+ [periplasm] + Nitrate [periplasm] -> H+ [cytosol] + Nitrate [cytosol]

134. Nitric oxide diffusion extracellular to periplasm
   Nitric oxide [extracellular space] <-> Nitric oxide [periplasm]

135. Nitrazepam, Benzalin, Neozepam diffusion extracellular to periplasm
   Nitrazepam, Benzalin, Neozepam [extracellular space] <-> Nitrazepam, Benzalin, Neozepam [periplasm]

136. Nitrazepam transport, reversible, hypothetical reaction, periplasmatic
   Nitrazepam, Benzalin, Neozepam [periplasm] <-> Nitrazepam, Benzalin, Neozepam [cytosol]

137. O2 diffusion extracellular to periplasm
   O2 [extracellular space] <-> O2 [periplasm]

138. O2 Transport (Diffusion), periplasmatic
   O2 [periplasm] <-> O2 [cytosol]

139. octadecanoate (n-C18:0) diffusion extracellular to periplasm
   octadecanoate (n-C18:0) [extracellular space] <-> octadecanoate (n-C18:0) [periplasm]

140. Octadecanoate transport via proton symport, periplasmatic
   H+ [periplasm] + octadecanoate (n-C18:0) [periplasm] -> H+ [cytosol] + octadecanoate (n-C18:0) [cytosol]

141. Protoheme diffusion extracellular to periplasm
   Protoheme [extracellular space] <-> Protoheme [periplasm]

142. Heme transport via ABC system, periplasmatic
   ATP [cytosol] + H2O [cytosol] + Protoheme [periplasm] -> ADP [cytosol] + H+ [cytosol] + Protoheme [cytosol] + phosphate [cytosol]

143. L-phenylalanine diffusion extracellular to periplasm
   L-phenylalanine [extracellular space] <-> L-phenylalanine [periplasm]

144. Pimelate diffusion extracellular to periplasm
   Pimelate [extracellular space] <-> Pimelate [periplasm]

145. pimelate transport via diffusion, reversible, periplasmatic
   Pimelate [periplasm] <-> Pimelate [cytosol]

146. Transport of Orthophosphate, periplasmatic
   H+ [periplasm] + phosphate [periplasm] <-> H+ [cytosol] + phosphate [cytosol]

147. hydrogenphosphate diffusion extracellular to periplasm
   phosphate [extracellular space] <-> phosphate [periplasm]

148. (R)-Pantothenate diffusion extracellular to periplasm
   (R)-Pantothenate [extracellular space] <-> (R)-Pantothenate [periplasm]

149. Pantothenate transport via ECF transporter, periplasmatic
   ATP [cytosol] + H2O [cytosol] + (R)-Pantothenate [periplasm] -> ADP [cytosol] + H+ [cytosol] + phosphate [cytosol] + (R)-Pantothenate [cytosol]

150. Diphosphate export via proton symport, periplasmatic
   H+ [cytosol] + Diphosphate [cytosol] -> H+ [periplasm] + Diphosphate [periplasm]

151. Diphosphate diffusion extracellular to periplasm
   Diphosphate [extracellular space] <-> Diphosphate [periplasm]

152. L-proline diffusion extracellular to periplasm
   L-proline [extracellular space] <-> L-proline [periplasm]

153. L-Proline Reversible Transport via Proton Symport, periplasmatic
   H+ [periplasm] + L-proline [periplasm] <-> H+ [cytosol] + L-proline [cytosol]

154. Ubiquinone-8 uptake via ABC transporter, periplasmatic
   ATP [cytosol] + H2O [cytosol] + Ubiquinone-8 [periplasm] -> ADP [cytosol] + H+ [cytosol] + phosphate [cytosol] + Ubiquinone-8 [cytosol]

155. Ubiquinone-8 diffusion extracellular to periplasm
   Ubiquinone-8 [extracellular space] <-> Ubiquinone-8 [periplasm]

156. R406 diffusion extracellular to periplasm
   R406 [extracellular space] <-> R406 [periplasm]

157. R788 (Fostamatinib) diffusion extracellular to periplasm
   R788 (Fostamatinib) [extracellular space] <-> R788 (Fostamatinib) [periplasm]

158. Raffinose diffusion extracellular to periplasm
   Raffinose [extracellular space] <-> Raffinose [periplasm]

159. raffinose transport via ABC system (import), periplasmatic
   ATP [cytosol] + H2O [cytosol] + Raffinose [periplasm] -> ADP [cytosol] + H+ [cytosol] + phosphate [cytosol] + Raffinose [cytosol]

160. L-serine diffusion extracellular to periplasm
   L-serine [extracellular space] <-> L-serine [periplasm]

161. L-serine reversible transport via proton symport, periplasmatic
   H+ [periplasm] + L-serine [periplasm] <-> H+ [cytosol] + L-serine [cytosol]

162. Siroheme diffusion extracellular to periplasm
   Siroheme [extracellular space] <-> Siroheme [periplasm]

163. Siroheme transport via ABC system, periplasmatic
   ATP [cytosol] + H2O [cytosol] + Siroheme [periplasm] -> ADP [cytosol] + H+ [cytosol] + phosphate [cytosol] + Siroheme [cytosol]

164. sulfate diffusion extracellular to periplasm
   sulfate [extracellular space] <-> sulfate [periplasm]

165. sulfate transport in via proton symport, periplasmatic
   H+ [periplasm] + sulfate [periplasm] <-> H+ [cytosol] + sulfate [cytosol]

166. Spermidine diffusion extracellular to periplasm
   Spermidine [extracellular space] <-> Spermidine [periplasm]

167. spermidine transport via ABC system, periplasmatic, EC 3.6.3.31
   ATP [cytosol] + H2O [cytosol] + Spermidine [periplasm] -> ADP [cytosol] + H+ [cytosol] + phosphate [cytosol] + Spermidine [cytosol]

168. Sorivudine diffusion extracellular to periplasm
   Sorivudine [extracellular space] <-> Sorivudine [periplasm]

169. Sorivudine transport in via proton symport, periplasmatic
   H+ [periplasm] + Sorivudine [periplasm] -> H+ [cytosol] + Sorivudine [cytosol]

170. Succinate diffusion extracellular to periplasm
   Succinate [extracellular space] <-> Succinate [periplasm]

171. succinate transport via proton symport, periplasmatic
   H+ [periplasm] + Succinate [periplasm] <-> H+ [cytosol] + Succinate [cytosol]

172. Sucrose diffusion extracellular to periplasm
   Sucrose [extracellular space] <-> Sucrose [periplasm]

173. sucrose transport in via proton symport, periplasmatic
   H+ [periplasm] + Sucrose [periplasm] -> H+ [cytosol] + Sucrose [cytosol]

174. Thiamin diffusion extracellular to periplasm
   Thiamin [extracellular space] <-> Thiamin [periplasm]

175. thiamine transport via ABC system, periplasmatic
   ATP [cytosol] + H2O [cytosol] + Thiamin [periplasm] -> ADP [cytosol] + H+ [cytosol] + phosphate [cytosol] + Thiamin [cytosol]

176. Thymidine diffusion extracellular to periplasm
   Thymidine [extracellular space] <-> Thymidine [periplasm]

177. Thymidine Transport in via Proton Symport Reversible, periplasmatic
   H+ [periplasm] + Thymidine [periplasm] <-> H+ [cytosol] + Thymidine [cytosol]

178. L-tryptophan diffusion extracellular to periplasm
   L-tryptophan [extracellular space] <-> L-tryptophan [periplasm]

179. tetradecanoate (n-C14:0) diffusion extracellular to periplasm
   tetradecanoate (n-C14:0) [extracellular space] <-> tetradecanoate (n-C14:0) [periplasm]

180. Tetradecanoate transport via proton symport, periplasmatic
   H+ [periplasm] + tetradecanoate (n-C14:0) [periplasm] -> H+ [cytosol] + tetradecanoate (n-C14:0) [cytosol]

181. uracil diffusion extracellular to periplasm
   uracil [extracellular space] <-> uracil [periplasm]

182. uracil transport in via proton symport, periplasmatic
   H+ [periplasm] + uracil [periplasm] -> H+ [cytosol] + uracil [cytosol]

183. Uridine diffusion extracellular to periplasm
   Uridine [extracellular space] <-> Uridine [periplasm]

184. Uridine Transport in via Proton Symport Reversible, periplasmatic
   H+ [periplasm] + Uridine [periplasm] <-> H+ [cytosol] + Uridine [cytosol]

185. L-valine diffusion extracellular to periplasm
   L-valine [extracellular space] <-> L-valine [periplasm]

186. L-valine reversible transport via proton symport, periplasmatic
   H+ [periplasm] + L-valine [periplasm] <-> H+ [cytosol] + L-valine [cytosol]

187. L-Valine Transport in via Sodium Symport, periplasmatic
   Sodium [periplasm] + L-valine [periplasm] -> Sodium [cytosol] + L-valine [cytosol]

Subsystem: Transport, periplasmatic